Pathway: Peptidoglycan biosynthesis - Actinomadura welshii
KEGG pathway aws00550
Organism: Actinomadura welshii (Prokaryotes > Bacteria > Actinomycetota > Actinomadura)
The steps and any description are KEGG's general ones. This genome's genes are matched to them by orthology.
Class: Metabolism > Glycan biosynthesis and metabolism

Reactions:
* UDP-N-acetyl-alpha-D-glucosamine => UDP-N-acetyl-3-(1-carboxyvinyl)-D-glucosamine. Phosphoenolpyruvate + UDP-N-acetyl-alpha-D-glucosamine <=> UDP-N-acetyl-3-(1-carboxyvinyl)-D-glucosamine + Orthophosphate (R00660, EC 2.5.1.7). Catalysed by UDP-N-acetylglucosamine 1-carboxyvinyltransferase: murA (ACN3XK_01905), murA (ACN3XK_02205), murA (ACN3XK_34770), murA (ACN3XK_35410).
* UDP-N-acetyl-3-(1-carboxyvinyl)-D-glucosamine => UDP-N-acetylmuramate. UDP-N-acetylmuramate + NAD+ <=> UDP-N-acetyl-3-(1-carboxyvinyl)-D-glucosamine + NADH + H+ (R03191, EC 1.3.1.98). Catalysed by UDP-N-acetylmuramate dehydrogenase: ACN3XK_57760, ACN3XK_58385.
* UDP-N-acetylmuramate => UDP-N-acetylmuramoyl-L-alanine. ATP + UDP-N-acetylmuramate + L-Alanine <=> ADP + Orthophosphate + UDP-N-acetylmuramoyl-L-alanine (R03193, EC 6.3.2.8). Catalysed by UDP-N-acetylmuramate--alanine ligase: murC (ACN3XK_38535), murC (ACN3XK_40285).
* UDP-N-acetylmuramoyl-L-alanine => UDP-N-acetylmuramoyl-L-alanyl-D-glutamate. ATP + UDP-N-acetylmuramoyl-L-alanine + D-Glutamate <=> ADP + Orthophosphate + UDP-N-acetylmuramoyl-L-alanyl-D-glutamate (R02783, EC 6.3.2.9). Catalysed by UDP-N-acetylmuramoylalanine--D-glutamate ligase: murD (ACN3XK_40300), murD (ACN3XK_56650).
* UDP-N-acetylmuramoyl-L-alanyl-gamma-D-glutamyl-L-lysine + D-Alanyl-D-alanine => UDPMurNAc(oyl-L-Ala-D-gamma-Glu-L-Lys-D-Ala-D-Ala). ATP + UDP-N-acetylmuramoyl-L-alanyl-gamma-D-glutamyl-L-lysine + D-Alanyl-D-alanine <=> ADP + Orthophosphate + UDPMurNAc(oyl-L-Ala-D-gamma-Glu-L-Lys-D-Ala-D-Ala) (R04573, EC 6.3.2.10). Catalysed by UDP-N-acetylmuramoyl-tripeptide--D-alanyl-D-alanine ligase: ACN3XK_38555, ACN3XK_40310, ACN3XK_73960.
* UDPMurNAc(oyl-L-Ala-D-gamma-Glu-L-Lys-D-Ala-D-Ala) + di-trans,poly-cis-Undecaprenyl phosphate => MurAc(oyl-L-Ala-D-gamma-Glu-L-Lys-D-Ala-D-Ala)-diphospho-undecaprenol. UDPMurNAc(oyl-L-Ala-D-gamma-Glu-L-Lys-D-Ala-D-Ala) + di-trans,poly-cis-Undecaprenyl phosphate <=> UMP + MurAc(oyl-L-Ala-D-gamma-Glu-L-Lys-D-Ala-D-Ala)-diphospho-undecaprenol (R05629, EC 2.7.8.13). Catalysed by phospho-N-acetylmuramoyl-pentapeptide-transferase: mraY (ACN3XK_38550), mraY (ACN3XK_40305).
* MurAc(oyl-L-Ala-D-gamma-Glu-L-Lys-D-Ala-D-Ala)-diphospho-undecaprenol => Undecaprenyl-diphospho-N-acetylmuramoyl-(N-acetylglucosamine)-L-alanyl-gamma-D-glutamyl-L-lysyl-D-alanyl-D-alanine. MurAc(oyl-L-Ala-D-gamma-Glu-L-Lys-D-Ala-D-Ala)-diphospho-undecaprenol + UDP-N-acetyl-alpha-D-glucosamine <=> Undecaprenyl-diphospho-N-acetylmuramoyl-(N-acetylglucosamine)-L-alanyl-gamma-D-glutamyl-L-lysyl-D-alanyl-D-alanine + UDP (R05662, EC 2.4.1.227). Catalysed by UDP-N-acetylglucosamine--N-acetylmuramyl-(pentapeptide) pyrophosphoryl-undecaprenol N-acetylglucosamine transferase: murG (ACN3XK_38540), murG (ACN3XK_40290), ACN3XK_73980.
* Undecaprenyl-diphospho-N-acetylmuramoyl-(N-acetylglucosamine)-L-alanyl-gamma-D-glutamyl-L-lysyl-D-alanyl-D-alanine => Undecaprenyl-diphospho-N-acetylmuramoyl-(N-acetylglucosamine)-L-alanyl-D-isoglutaminyl-L-lysyl-D-alanyl-D-alanine. ATP + Undecaprenyl-diphospho-N-acetylmuramoyl-(N-acetylglucosamine)-L-alanyl-gamma-D-glutamyl-L-lysyl-D-alanyl-D-alanine + Ammonia <=> ADP + Orthophosphate + Undecaprenyl-diphospho-N-acetylmuramoyl-(N-acetylglucosamine)-L-alanyl-D-isoglutaminyl-L-lysyl-D-alanyl-D-alanine (R05030, EC 6.3.5.13). Catalysed by lipid II isoglutaminyl synthase (glutamine-hydrolysing): ACN3XK_08275, ACN3XK_08315; lipid II isoglutaminyl synthase (glutamine-hydrolysing): ACN3XK_08270, ACN3XK_08310.
* UDP-N-acetylmuramoyl-L-alanyl-D-glutamate => UDP-N-acetylmuramoyl-L-alanyl-gamma-D-glutamyl-meso-2,6-diaminopimelate. ATP + UDP-N-acetylmuramoyl-L-alanyl-D-glutamate + meso-2,6-Diaminoheptanedioate <=> ADP + Orthophosphate + UDP-N-acetylmuramoyl-L-alanyl-gamma-D-glutamyl-meso-2,6-diaminopimelate (R02788, EC 6.3.2.13). Catalysed by UDP-N-acetylmuramoyl-L-alanyl-D-glutamate--2,6-diaminopimelate ligase: ACN3XK_38560, ACN3XK_40315.
* UDP-N-acetylmuramoyl-L-alanyl-gamma-D-glutamyl-meso-2,6-diaminopimelate + D-Alanyl-D-alanine => UDP-N-acetylmuramoyl-L-alanyl-D-glutamyl-6-carboxy-L-lysyl-D-alanyl-D-alanine. ATP + UDP-N-acetylmuramoyl-L-alanyl-gamma-D-glutamyl-meso-2,6-diaminopimelate + D-Alanyl-D-alanine <=> ADP + Orthophosphate + UDP-N-acetylmuramoyl-L-alanyl-D-glutamyl-6-carboxy-L-lysyl-D-alanyl-D-alanine (R04617, EC 6.3.2.10). Catalysed by UDP-N-acetylmuramoyl-tripeptide--D-alanyl-D-alanine ligase: ACN3XK_38555, ACN3XK_40310, ACN3XK_73960.
* UDP-N-acetylmuramoyl-L-alanyl-D-glutamyl-6-carboxy-L-lysyl-D-alanyl-D-alanine + di-trans,poly-cis-Undecaprenyl phosphate => Undecaprenyl-diphospho-N-acetylmuramoyl-L-alanyl-D-glutamyl-meso-2,6-diaminopimeloyl-D-alanyl-D-alanine. UDP-N-acetylmuramoyl-L-alanyl-D-glutamyl-6-carboxy-L-lysyl-D-alanyl-D-alanine + di-trans,poly-cis-Undecaprenyl phosphate <=> UMP + Undecaprenyl-diphospho-N-acetylmuramoyl-L-alanyl-D-glutamyl-meso-2,6-diaminopimeloyl-D-alanyl-D-alanine (R05630, EC 2.7.8.13). Catalysed by phospho-N-acetylmuramoyl-pentapeptide-transferase: mraY.
* Undecaprenyl-diphospho-N-acetylmuramoyl-L-alanyl-D-glutamyl-meso-2,6-diaminopimeloyl-D-alanyl-D-alanine => Undecaprenyl-diphospho-N-acetylmuramoyl-(N-acetylglucosamine)-L-alanyl-D-glutamyl-meso-2,6-diaminopimeloyl-D-alanyl-D-alanine. Undecaprenyl-diphospho-N-acetylmuramoyl-L-alanyl-D-glutamyl-meso-2,6-diaminopimeloyl-D-alanyl-D-alanine + UDP-N-acetyl-alpha-D-glucosamine <=> Undecaprenyl-diphospho-N-acetylmuramoyl-(N-acetylglucosamine)-L-alanyl-D-glutamyl-meso-2,6-diaminopimeloyl-D-alanyl-D-alanine + UDP (R05032, EC 2.4.1.227). Catalysed by UDP-N-acetylglucosamine--N-acetylmuramyl-(pentapeptide) pyrophosphoryl-undecaprenol N-acetylglucosamine transferase: murG, ACN3XK_73980.
* UDP-N-acetyl-3-(1-carboxyvinyl)-D-glucosamine => UDP-N-acetylmuramate. UDP-N-acetylmuramate + NADP+ <=> UDP-N-acetyl-3-(1-carboxyvinyl)-D-glucosamine + NADPH + H+ (R03192, EC 1.3.1.98). Catalysed by UDP-N-acetylmuramate dehydrogenase: ACN3XK_57760, ACN3XK_58385.
* D-Alanine <=> D-Alanyl-D-alanine. ATP + 2 D-Alanine <=> ADP + Orthophosphate + D-Alanyl-D-alanine (R01150, EC 6.3.2.4). Catalysed by D-alanine-D-alanine ligase: ACN3XK_44815, ACN3XK_45710, ACN3XK_64105, ACN3XK_64120, ACN3XK_73965.
* di-trans,poly-cis-Undecaprenyl diphosphate => di-trans,poly-cis-Undecaprenyl phosphate. di-trans,poly-cis-Undecaprenyl diphosphate + H2O <=> di-trans,poly-cis-Undecaprenyl phosphate + Orthophosphate (R05627, EC 3.6.1.27). Catalysed by undecaprenyl-diphosphatase: ACN3XK_24150, ACN3XK_24155.

Other genes on the map:
* ACN3XK_38565: penicillin-binding transpeptidase domain-containing protein [K03587; EC 3.4.16.4]
* ACN3XK_40320: penicillin-binding transpeptidase domain-containing protein [K03587; EC 3.4.16.4]
* ACN3XK_00105: FtsW\/RodA\/SpoVE family cell cycle protein [K03588; EC 2.4.99.28]
* ACN3XK_00170: FtsW\/RodA\/SpoVE family cell cycle protein [K03588; EC 2.4.99.28]
* ftsW (ACN3XK_38545): (GenBank) putative lipid II flippase FtsW [K03588; EC 2.4.99.28]
* ftsW (ACN3XK_40295): (GenBank) putative lipid II flippase FtsW [K03588; EC 2.4.99.28]
* mrdA (ACN3XK_17685): (GenBank) penicillin-binding protein 2 [K05515; EC 3.4.16.4]
* mrdA (ACN3XK_18305): (GenBank) penicillin-binding protein 2 [K05515; EC 3.4.16.4]
* rodA (ACN3XK_17690): (GenBank) rod shape-determining protein RodA [K05837; EC 2.4.99.28]
* rodA (ACN3XK_18310): (GenBank) rod shape-determining protein RodA [K05837; EC 2.4.99.28]
* ACN3XK_52710: D-alanyl-D-alanine carboxypeptidase family protein [K07258; EC 3.4.16.4]
* ACN3XK_52890: serine hydrolase [K07258; EC 3.4.16.4]
* ACN3XK_56145: D-alanyl-D-alanine carboxypeptidase family protein [K07258; EC 3.4.16.4]
* ACN3XK_56700: D-alanyl-D-alanine carboxypeptidase family protein [K07258; EC 3.4.16.4]
* dacB (ACN3XK_27245): (GenBank) D-alanyl-D-alanine carboxypeptidase\/D-alanyl-D-alanine endopeptidase [K07259; EC 3.4.16.4, 3.4.21.-]
* dacB (ACN3XK_27430): (GenBank) D-alanyl-D-alanine carboxypeptidase\/D-alanyl-D-alanine endopeptidase [K07259; EC 3.4.16.4, 3.4.21.-]
* dacB (ACN3XK_59270): (GenBank) D-alanyl-D-alanine carboxypeptidase\/D-alanyl-D-alanine endopeptidase [K07259; EC 3.4.16.4, 3.4.21.-]
* dacB (ACN3XK_60060): (GenBank) D-alanyl-D-alanine carboxypeptidase\/D-alanyl-D-alanine endopeptidase [K07259; EC 3.4.16.4, 3.4.21.-]
* ACN3XK_07155: D-alanyl-D-alanine carboxypeptidase family protein [K07260; EC 3.4.17.14]
* ACN3XK_07175: D-alanyl-D-alanine carboxypeptidase family protein [K07260; EC 3.4.17.14]
* ACN3XK_53225: M15 family metallopeptidase [K07260; EC 3.4.17.14]
